# Carbohydrate metabolism > starch metabolism > biosynthesis > starch synthase activities

Organism: Solanum tuberosum
Source: MapMan bin assignment (PLAZA 5.0)

Carbohydrate metabolism > starch metabolism > biosynthesis > starch synthase activities > starch synthase (SSI) (1):
LOC102600045

Carbohydrate metabolism > starch metabolism > biosynthesis > starch synthase activities > starch synthase (SSII) (1):
LOC102583115

Carbohydrate metabolism > starch metabolism > biosynthesis > starch synthase activities > starch synthase (SSIV) (1):
PGSC0003DMG400008322

Carbohydrate metabolism > starch metabolism > biosynthesis > starch synthase activities > starch synthase (SS5) (1):
PGSC0003DMG400030619

Carbohydrate metabolism > starch metabolism > biosynthesis > starch synthase activities > granule-bound starch (amylose) synthase (1):
GBSS

Carbohydrate metabolism > starch metabolism > biosynthesis > starch synthase activities > amylose biosynthesis regulatory scaffold protein (1):
- LOC102592496 (protein PTST, chloroplastic)

Identifier: 3.2.2.4
Parent bin: Carbohydrate metabolism > starch metabolism > biosynthesis
Child terms with annotated genes: Carbohydrate metabolism > starch metabolism > biosynthesis > starch synthase activities > starch synthase (SSI) (1); Carbohydrate metabolism > starch metabolism > biosynthesis > starch synthase activities > starch synthase (SSII) (1); Carbohydrate metabolism > starch metabolism > biosynthesis > starch synthase activities > starch synthase (SSIV) (1); Carbohydrate metabolism > starch metabolism > biosynthesis > starch synthase activities > starch synthase (SS5) (1); Carbohydrate metabolism > starch metabolism > biosynthesis > starch synthase activities > granule-bound starch (amylose) synthase (1); Carbohydrate metabolism > starch metabolism > biosynthesis > starch synthase activities > amylose biosynthesis regulatory scaffold protein (1)
